Regulon: OBART02G28790 targets
Species: Oryza barthii
Database: PlantRegMap
Method: promoter scan with the factor's binding motif, no further support

Genes with the motif in their promoter (911):
C20ox2, EPlOBAG00000000146, EPlOBAG00000000173, EPlOBAG00000000224, EPlOBAG00000000283, EPlOBAG00000000290, EPlOBAG00000000317, EPlOBAG00000000394, EPlOBAG00000000467, EPlOBAG00000000502, EPlOBAG00000000603, EPlOBAG00000000620, EPlOBAG00000000623, EPlOBAG00000000646, EPlOBAG00000000669, EPlOBAG00000000731, EPlOBAG00000001211, EPlOBAG00000001360, EPlOBAG00000001369, EPlOBAG00000001411, EPlOBAG00000001529, EPlOBAG00000001569, EPlOBAG00000001893, EPlOBAG00000001921, EPlOBAG00000001977,
EPlOBAG00000002302, EPlOBAG00000002323, EPlOBAG00000002357, EPlOBAG00000002387, EPlOBAG00000002685, EPlOBAG00000002705, EPlOBAG00000002767, EPlOBAG00000002798, EPlOBAG00000002813, EPlOBAG00000002814, OBART01G00200, OBART01G00210, OBART01G00450, OBART01G00890, OBART01G01180, OBART01G02810, OBART01G02820, OBART01G03340, OBART01G04510, OBART01G04600, OBART01G04790, OBART01G04800, OBART01G05050, OBART01G05090, OBART01G05150,
OBART01G05420, OBART01G05450, OBART01G05740, OBART01G05980, OBART01G06790, OBART01G07850, OBART01G08050, OBART01G08340, OBART01G08960, OBART01G09170, OBART01G09180, OBART01G10580, OBART01G10800, OBART01G11650, OBART01G11890, OBART01G12110, OBART01G12490, OBART01G12560, OBART01G13200, OBART01G13270, OBART01G13510, OBART01G13810, OBART01G13820, OBART01G13840, OBART01G14740,
OBART01G15120, OBART01G15670, OBART01G15770, OBART01G15910, OBART01G16300, OBART01G16380, OBART01G16660, OBART01G17550, OBART01G17570, OBART01G17610, OBART01G18350, OBART01G19160, OBART01G19730, OBART01G19970, OBART01G20540, OBART01G20780, OBART01G20870, OBART01G21020, OBART01G21370, OBART01G21490, OBART01G21690, OBART01G22390, OBART01G22410, OBART01G23310, OBART01G23590,
OBART01G23620, OBART01G23790, OBART01G24550, OBART01G24670, OBART01G24990, OBART01G25090, OBART01G25290, OBART01G25700, OBART01G25920, OBART01G26220, OBART01G26690, OBART01G26980, OBART01G27120, OBART01G27320, OBART01G27890, OBART01G28690, OBART01G29250, OBART01G29340, OBART01G29510, OBART01G29910, OBART01G30890, OBART01G31130, OBART01G32670, OBART01G32910, OBART01G33620,
OBART01G33880, OBART01G34130, OBART01G34150, OBART01G34200, OBART01G34770, OBART01G35180, OBART01G35360, OBART01G35520, OBART01G35950, OBART01G35960, OBART01G36280, OBART01G36460, OBART01G36860, OBART01G37100, OBART01G37750, OBART01G38720, OBART01G38790, OBART01G39540, OBART01G39680, OBART01G39690, OBART01G39730, OBART01G40010, OBART01G40570, OBART01G40580, OBART01G40800,
OBART01G40850, OBART01G40900, OBART01G41400, OBART01G41580, OBART01G41800, OBART01G42360, OBART01G42370, OBART01G42480, OBART01G43020, OBART01G44360, OBART01G44870, OBART01G45280, OBART01G45390, OBART02G01750, OBART02G01790, OBART02G02720, OBART02G03280, OBART02G04160, OBART02G05120, OBART02G05870, OBART02G06060, OBART02G06600, OBART02G06860, OBART02G07050, OBART02G07870,
OBART02G07900, OBART02G08220, OBART02G08910, OBART02G09070, OBART02G09310, OBART02G09730, OBART02G09820, OBART02G10960, OBART02G10990, OBART02G11040, OBART02G11430, OBART02G12130, OBART02G12790, OBART02G13510, OBART02G13600, OBART02G13920, OBART02G14280, OBART02G14550, OBART02G14990, OBART02G15090, OBART02G15650, OBART02G15720, OBART02G15930, OBART02G16090, OBART02G16140,
OBART02G16170, OBART02G16230, OBART02G16480, OBART02G16550, OBART02G16590, OBART02G16710, OBART02G17150, OBART02G17440, OBART02G17770, OBART02G17820, OBART02G17830, OBART02G18260, OBART02G18450, OBART02G18860, OBART02G19200, OBART02G19210, OBART02G20000, OBART02G20100, OBART02G20510, OBART02G20690, OBART02G21030, OBART02G21410, OBART02G21640, OBART02G22430, OBART02G22590,
OBART02G22870, OBART02G23180, OBART02G23290, OBART02G23570, OBART02G23640, OBART02G24700, OBART02G24760, OBART02G24770, OBART02G24780, OBART02G25020, OBART02G25390, OBART02G25470, OBART02G26500, OBART02G27350, OBART02G28450, OBART02G29270, OBART02G29950, OBART02G29970, OBART02G30000, OBART02G30360, OBART02G30430, OBART02G30630, OBART02G30870, OBART02G30930, OBART02G30980,
OBART02G30990, OBART02G31540, OBART02G31860, OBART02G32000, OBART02G32110, OBART02G32520, OBART02G33340, OBART02G33350, OBART02G33450, OBART02G33500, OBART02G35270, OBART02G35850, OBART02G36580, OBART02G36960, OBART02G37280, OBART02G37290, OBART02G37560, OBART02G38310, OBART02G38360, OBART02G38370, OBART03G00070, OBART03G00510, OBART03G01260, OBART03G01330, OBART03G02230,
OBART03G02380, OBART03G02390, OBART03G02910, OBART03G02930, OBART03G03330, OBART03G04320, OBART03G06000, OBART03G06540, OBART03G06960, OBART03G07240, OBART03G07580, OBART03G08550, OBART03G08660, OBART03G09230, OBART03G09260, OBART03G09930, OBART03G10260, OBART03G10430, OBART03G11710, OBART03G11720, OBART03G12160, OBART03G12430, OBART03G12750, OBART03G13530, OBART03G13640,
OBART03G13840, OBART03G13940, OBART03G14970, OBART03G14990, OBART03G15060, OBART03G15700, OBART03G15840, OBART03G15980, OBART03G16070, OBART03G16590, OBART03G16610, OBART03G16740, OBART03G17780, OBART03G17820, OBART03G18870, OBART03G18930, OBART03G19180, OBART03G19970, OBART03G20020, OBART03G20030, OBART03G20160, OBART03G20680, OBART03G22180, OBART03G23780, OBART03G24080,
OBART03G24450, OBART03G24730, OBART03G25560, OBART03G25580, OBART03G26270, OBART03G27010, OBART03G27480, OBART03G27580, OBART03G28160, OBART03G28170, OBART03G28540, OBART03G28590, OBART03G29570, OBART03G29670, OBART03G29790, OBART03G30030, OBART03G30740, OBART03G32180, OBART03G33350, OBART03G33470, OBART03G33880, OBART03G33900, OBART03G35320, OBART03G35720, OBART03G36520,
OBART03G36540, OBART03G36860, OBART03G37230, OBART03G37270, OBART03G37490, OBART03G37860, OBART03G38680, OBART03G39150, OBART03G39440, OBART03G39910, OBART03G40190, OBART03G40200, OBART03G40530, OBART03G40920, OBART03G41500, OBART03G41890, OBART03G41900, OBART04G02270, OBART04G02480, OBART04G02840, OBART04G03330, OBART04G03470, OBART04G04820, OBART04G05050, OBART04G05910,
OBART04G07620, OBART04G08200, OBART04G08340, OBART04G09140, OBART04G09510, OBART04G09790, OBART04G10820, OBART04G11090, OBART04G11560, OBART04G11580, OBART04G11640, OBART04G12280, OBART04G12480, OBART04G13220, OBART04G14310, OBART04G14550, OBART04G14620, OBART04G15420, OBART04G15590, OBART04G15820, OBART04G16050, OBART04G17650, OBART04G18120, OBART04G18370, OBART04G18440,
OBART04G18860, OBART04G20070, OBART04G20210, OBART04G20260, OBART04G20440, OBART04G20700, OBART04G21130, OBART04G21690, OBART04G21870, OBART04G21980, OBART04G22140, OBART04G22190, OBART04G22260, OBART04G23680, OBART04G23820, OBART04G24350, OBART04G24380, OBART04G24470, OBART04G25470, OBART04G25620, OBART04G25740, OBART04G27630, OBART04G27800, OBART04G28150, OBART04G28420,
OBART04G28450, OBART04G29130, OBART04G29140, OBART04G30030, OBART04G30040, OBART04G30450, OBART04G30690, OBART05G01470, OBART05G01650, OBART05G01670, OBART05G02220, OBART05G02930, OBART05G03040, OBART05G03300, OBART05G03570, OBART05G03970, OBART05G04280, OBART05G04540, OBART05G04850, OBART05G05290, OBART05G05620, OBART05G05790, OBART05G06080, OBART05G06090, OBART05G06700,
OBART05G07070, OBART05G07830, OBART05G08200, OBART05G09590, OBART05G10650, OBART05G10940, OBART05G11040, OBART05G11240, OBART05G11530, OBART05G12590, OBART05G12810, OBART05G12910, OBART05G13190, OBART05G13850, OBART05G14920, OBART05G15270, OBART05G15420, OBART05G15690, OBART05G16000, OBART05G16490, OBART05G16540, OBART05G16680, OBART05G16830, OBART05G17310, OBART05G17370,
OBART05G17830, OBART05G19120, OBART05G20300, OBART05G20320, OBART05G20430, OBART05G21540, OBART05G22230, OBART05G22330, OBART05G22700, OBART05G22920, OBART05G23130, OBART05G24090, OBART05G24820, OBART05G25520, OBART05G25830, OBART05G25900, OBART05G26750, OBART05G26790, OBART05G27360, OBART05G27660, OBART05G28240, OBART06G00230, OBART06G00790, OBART06G01330, OBART06G01350,
OBART06G01430, OBART06G02090, OBART06G02800, OBART06G03030, OBART06G03110, OBART06G03620, OBART06G04420, OBART06G04890, OBART06G05230, OBART06G05350, OBART06G05430, OBART06G05530, OBART06G05550, OBART06G06200, OBART06G06780, OBART06G07040, OBART06G07280, OBART06G07410, OBART06G07540, OBART06G08480, OBART06G08530, OBART06G08890, OBART06G08950, OBART06G09010, OBART06G09540,
OBART06G09690, OBART06G10020, OBART06G10300, OBART06G10310, OBART06G10390, OBART06G11380, OBART06G12650, OBART06G12660, OBART06G13050, OBART06G13830, OBART06G15420, OBART06G15710, OBART06G15930, OBART06G15980, OBART06G16080, OBART06G18060, OBART06G18140, OBART06G19210, OBART06G19630, OBART06G19650, OBART06G20380, OBART06G21500, OBART06G22680, OBART06G23310, OBART06G23750,
OBART06G24050, OBART06G24470, OBART06G24960, OBART06G25550, OBART06G25630, OBART06G25650, OBART06G26890, OBART06G27120, OBART06G27260, OBART06G27350, OBART07G00240, OBART07G00330, OBART07G00720, OBART07G00780, OBART07G01010, OBART07G02640, OBART07G03080, OBART07G03390, OBART07G03840, OBART07G03880, OBART07G04130, OBART07G04470, OBART07G05010, OBART07G05340, OBART07G05510,
OBART07G05880, OBART07G05890, OBART07G06740, OBART07G07070, OBART07G07110, OBART07G07840, OBART07G08260, OBART07G08390, OBART07G08600, OBART07G08740, OBART07G09060, OBART07G09090, OBART07G09470, OBART07G10300, OBART07G10400, OBART07G10460, OBART07G11360, OBART07G11700, OBART07G12240, OBART07G12270, OBART07G12570, OBART07G12680, OBART07G13660, OBART07G13680, OBART07G13880,
OBART07G13950, OBART07G14980, OBART07G15250, OBART07G15260, OBART07G15570, OBART07G15650, OBART07G15830, OBART07G15930, OBART07G16140, OBART07G16820, OBART07G17490, OBART07G17580, OBART07G17770, OBART07G18040, OBART07G18160, OBART07G18470, OBART07G19750, OBART07G20160, OBART07G21000, OBART07G21140, OBART07G21390, OBART07G21730, OBART07G22100, OBART07G22180, OBART07G22210,
OBART07G22310, OBART07G22660, OBART07G22780, OBART07G22900, OBART07G23020, OBART07G23630, OBART07G24150, OBART07G24230, OBART07G24880, OBART07G25290, OBART07G25300, OBART07G25310, OBART07G25660, OBART07G25690, OBART07G25910, OBART07G27280, OBART07G27510, OBART08G00200, OBART08G01200, OBART08G01220, OBART08G01440, OBART08G02130, OBART08G02140, OBART08G02150, OBART08G02180,
OBART08G02400, OBART08G02520, OBART08G02590, OBART08G03420, OBART08G03450, OBART08G04480, OBART08G04830, OBART08G04860, OBART08G04910, OBART08G05290, OBART08G05800, OBART08G06020, OBART08G06370, OBART08G06470, OBART08G06650, OBART08G06750, OBART08G07310, OBART08G07350, OBART08G07580, OBART08G07590, OBART08G07990, OBART08G08140, OBART08G09180, OBART08G10320, OBART08G10350,
OBART08G10810, OBART08G11180, OBART08G11680, OBART08G12250, OBART08G13220, OBART08G13410, OBART08G14050, OBART08G14280, OBART08G14880, OBART08G15470, OBART08G15760, OBART08G15810, OBART08G16090, OBART08G16100, OBART08G16520, OBART08G16570, OBART08G17860, OBART08G18010, OBART08G18430, OBART08G18740, OBART08G18830, OBART08G18940, OBART08G18970, OBART08G19310, OBART08G19400,
OBART08G19530, OBART08G19660, OBART08G20160, OBART08G20840, OBART08G20940, OBART08G21000, OBART08G21040, OBART08G21050, OBART08G21350, OBART08G21930, OBART08G22610, OBART08G22690, OBART08G22940, OBART08G23010, OBART09G00150, OBART09G00490, OBART09G00760, OBART09G00920, OBART09G01640, OBART09G02430, OBART09G03030, OBART09G03070, OBART09G03120, OBART09G05230, OBART09G05910,
OBART09G06240, OBART09G08060, OBART09G08390, OBART09G10210, OBART09G10700, OBART09G11150, OBART09G11460, OBART09G11520, OBART09G11680, OBART09G12690, OBART09G12720, OBART09G13270, OBART09G13420, OBART09G13430, OBART09G13740, OBART09G13750, OBART09G13760, OBART09G13970, OBART09G15410, OBART09G16070, OBART09G17510, OBART09G17610, OBART09G17680, OBART09G17990, OBART09G18080,
OBART09G18260, OBART09G18470, OBART09G18610, OBART09G18980, OBART09G19060, OBART09G19120, OBART09G19480, OBART09G19900, OBART09G19930, OBART09G20190, OBART09G20200, OBART09G20540, OBART09G20550, OBART10G01590, OBART10G01620, OBART10G01750, OBART10G01800, OBART10G03030, OBART10G03090, OBART10G03440, OBART10G03500, OBART10G03510, OBART10G03800, OBART10G04010, OBART10G04380,
OBART10G05000, OBART10G05340, OBART10G05420, OBART10G05550, OBART10G06400, OBART10G06450, OBART10G07720, OBART10G07860, OBART10G08580, OBART10G09600, OBART10G09810, OBART10G10230, OBART10G10340, OBART10G10860, OBART10G11510, OBART10G11720, OBART10G12180, OBART10G12710, OBART10G12820, OBART10G12970, OBART10G13080, OBART10G13130, OBART10G13580, OBART10G13820, OBART10G13940,
OBART10G14360, OBART10G14860, OBART10G14990, OBART10G15680, OBART10G16640, OBART10G16680, OBART10G16940, OBART10G17050, OBART10G17090, OBART10G17830, OBART10G18320, OBART10G18820, OBART10G19350, OBART10G19690, OBART11G01910, OBART11G02330, OBART11G03910, OBART11G04220, OBART11G05840, OBART11G06140, OBART11G07780, OBART11G07980, OBART11G08260, OBART11G08660, OBART11G09950,
OBART11G10250, OBART11G10560, OBART11G11590, OBART11G11700, OBART11G12170, OBART11G12930, OBART11G13720, OBART11G13780, OBART11G14440, OBART11G14650, OBART11G15140, OBART11G15440, OBART11G16350, OBART11G16570, OBART11G16660, OBART11G17050, OBART11G17090, OBART11G17230, OBART11G17420, OBART11G18030, OBART11G18070, OBART11G18280, OBART11G20020, OBART11G20890, OBART11G20910,
OBART11G21040, OBART11G21690, OBART11G21700, OBART11G22680, OBART11G23680, OBART12G00070, OBART12G01350, OBART12G02080, OBART12G02370, OBART12G02410, OBART12G03250, OBART12G03520, OBART12G03970, OBART12G04160, OBART12G04170, OBART12G04470, OBART12G04490, OBART12G04890, OBART12G05520, OBART12G06150, OBART12G06540, OBART12G06860, OBART12G06970, OBART12G07830, OBART12G07920,
OBART12G07970, OBART12G08720, OBART12G09590, OBART12G10090, OBART12G10360, OBART12G11020, OBART12G12080, OBART12G12090, OBART12G12260, OBART12G12880, OBART12G12930, OBART12G13510, OBART12G13530, OBART12G14470, OBART12G14710, OBART12G15070, OBART12G15270, OBART12G15460, OBART12G15640, OBART12G15840, OBART12G15920, OBART12G16490, OBART12G16550, OBART12G16790, OBART12G16900,
OBART12G16980, OBART12G17090, OBART12G17270, OBART12G17280, OBART12G17560, OBART12G18000, OBART12G18310, OBART12G18400, OBART12G18630, OBART12G19540, TOP6A
